A KEGG organism pathway
Organism: Hemicordylus capensis (graceful crag lizard) (Eukaryotes > Animals > Reptiles > Squamata)
Projected from a reference pathway through KEGG orthologs, so not all of it need apply to this organism.

[Reaction sequence 1]
1. Glycine => 5-Aminolevulinate. Succinyl-CoA + Glycine <=> 5-Aminolevulinate + CoA + CO2 (R00830, EC 2.3.1.37). Catalysed by 5-aminolevulinate synthase: ALAS2 (128345178), ALAS1 (128346594).
2. 5-Aminolevulinate => Porphobilinogen. 2 5-Aminolevulinate <=> Porphobilinogen + 2 H2O (R00036, EC 4.2.1.24). Catalysed by porphobilinogen synthase: ALAD (128338966).
3. Porphobilinogen => Hydroxymethylbilane. 4 Porphobilinogen + H2O <=> Hydroxymethylbilane + 4 Ammonia (R00084, EC 2.5.1.61). Catalysed by hydroxymethylbilane synthase: HMBS (128333957).
4. Hydroxymethylbilane => Uroporphyrinogen III. Hydroxymethylbilane <=> Uroporphyrinogen III + H2O (R03165, EC 4.2.1.75). Catalysed by uroporphyrinogen-III synthase: UROS (128352343).
5. Uroporphyrinogen III => Coproporphyrinogen III. Uroporphyrinogen III <=> Coproporphyrinogen III + 4 CO2 (R03197, EC 4.1.1.37). Catalysed by uroporphyrinogen decarboxylase: UROD (128323010).
6. Coproporphyrinogen III => Protoporphyrinogen IX. Coproporphyrinogen III + Oxygen <=> Protoporphyrinogen IX + 2 CO2 + 2 H2O (R03220, EC 1.3.3.3). Catalysed by coproporphyrinogen III oxidase: CPOX (128351636).
7. Protoporphyrinogen IX => Protoporphyrin. Protoporphyrinogen IX + 3 Oxygen <=> Protoporphyrin + 3 Hydrogen peroxide (R03222, EC 1.3.3.4). Catalysed by protoporphyrinogen/coproporphyrinogen III oxidase: PPOX (128337362).
8. Protoporphyrin => Heme. Protoporphyrin + Fe2+ <=> Heme + 2 H+ (R00310, EC 4.98.1.1). Catalysed by protoporphyrin/coproporphyrin ferrochelatase: FECH (128344553).

[Reaction sequence 2 (genes listed for only part of it)]
1. L-Glutamyl-tRNA(Glu) => (S)-4-Amino-5-oxopentanoate. Reaction R04109. No gene is listed for this step.
2. (S)-4-Amino-5-oxopentanoate => 5-Aminolevulinate. Reaction R02272. No gene is listed for this step.
3. 5-Aminolevulinate => Porphobilinogen. Reaction R00036 (ALAD), as in step 2 of reaction sequence 1.
4. Porphobilinogen => Hydroxymethylbilane. Reaction R00084 (HMBS), as in step 3 of reaction sequence 1.
5. Hydroxymethylbilane => Uroporphyrinogen III. Reaction R03165 (UROS), as in step 4 of reaction sequence 1.
6. Uroporphyrinogen III => Coproporphyrinogen III. Reaction R03197 (UROD), as in step 5 of reaction sequence 1.
7. Coproporphyrinogen III => Coproporphyrin III. Coproporphyrinogen III + 3 Oxygen <=> Coproporphyrin III + 3 Hydrogen peroxide (R04178, EC 1.3.3.15). Catalysed by protoporphyrinogen/coproporphyrinogen III oxidase: PPOX.
8. Coproporphyrin III => Fe-coproporphyrin III. Fe-coproporphyrin III + 2 H+ <=> Coproporphyrin III + Fe2+ (R11329, EC 4.99.1.9). Catalysed by protoporphyrin/coproporphyrin ferrochelatase: FECH.
9. Fe-coproporphyrin III => Heme. Reaction R11522. No gene is listed for this step.

[Further reactions]
* L-Glutamate => L-Glutamyl-tRNA(Glu). tRNA(Glu) + L-Glutamate + ATP <=> L-Glutamyl-tRNA(Glu) + Diphosphate + AMP (R05578, EC 6.1.1.17). Catalysed by glutamyl-tRNA synthetase: EARS2 (128336577); bifunctional glutamyl/prolyl-tRNA synthetase: EPRS1 (128350470).
* Cob(II)yrinate a,c diamide => Adenosyl cobyrinate a,c diamide. 2 ATP + 2 Cob(II)yrinate a,c diamide + [Reduced NADPH---hemoprotein reductase] <=> 2 Triphosphate + 2 Adenosyl cobyrinate a,c diamide + [Oxidized NADPH---hemoprotein reductase] (R12184, EC 2.5.1.17). Catalysed by cob(I)alamin adenosyltransferase: MMAB (128339809).
* Cob(I)yrinate a,c diamide => Adenosyl cobyrinate a,c diamide. Cob(I)yrinate a,c diamide + ATP <=> Adenosyl cobyrinate a,c diamide + Triphosphate (R05220, EC 2.5.1.17). Catalysed by cob(I)alamin adenosyltransferase: MMAB.
* Uroporphyrinogen I => Coproporphyrinogen I. Uroporphyrinogen I <=> Coproporphyrinogen I + 4 CO2 (R04972, EC 4.1.1.37). Catalysed by uroporphyrinogen decarboxylase: UROD.
* Heme <=> Biliverdin + Fe2+. Heme + 3 [Reduced NADPH---hemoprotein reductase] + 3 Oxygen <=> Biliverdin + CO + Fe2+ + 3 [Oxidized NADPH---hemoprotein reductase] + 3 H2O (R00311, EC 1.14.14.18). Catalysed by heme oxygenase 1: HMOX1 (128325770); heme oxygenase 2: HMOX2 (128336852).
* Fe2+ => Fe3+. Oxygen + 4 Fe2+ + 4 H+ <=> 4 Fe3+ + 2 H2O (R00078, EC 1.16.3.1). Catalysed by ferritin heavy chain: 128322079, 128323151, 128327032, 128327033, 128327034, 128327035, 128332076, 128332099, 128333033, FTH1 (128340305); ceruloplasmin: CP (128350254); hephaestin: HEPH (128335484), HEPHL1 (128351099); frataxin: FXN (128346653).
* Biliverdin => Bilirubin. Bilirubin + NAD+ <=> Biliverdin + NADH + H+ (R02391, EC 1.3.1.24). Catalysed by biliverdin reductase: BLVRA (128329333); biliverdin reductase / flavin reductase: BLVRB (128332650).
* Bilirubin => Bilirubin beta-diglucuronide. 2 UDP-glucuronate + Bilirubin <=> 2 UDP + Bilirubin beta-diglucuronide (R02389, EC 2.4.1.17). Catalysed by glucuronosyltransferase: 128331961, 128339545.
* Bilirubin beta-diglucuronide => D-Urobilinogen. Bilirubin beta-diglucuronide + 2 H2O + 3 Reduced acceptor <=> D-Urobilinogen + 2 D-Glucuronate + 3 Acceptor (R04979, EC 3.2.1.31). Catalysed by beta-glucuronidase: GUSB (128335923).
* Biliverdin => Bilirubin. Bilirubin + NADP+ <=> Biliverdin + NADPH + H+ (R02393, EC 1.3.1.24). Catalysed by biliverdin reductase: BLVRA; biliverdin reductase / flavin reductase: BLVRB.
* Heme => Cytochrome c. Cytochrome c <=> Apocytochrome c + Heme (R02480, EC 4.4.1.17). Catalysed by cytochrome c heme-lyase: 128324831.
* Heme => Heme O. Heme + H2O + trans,trans-Farnesyl diphosphate <=> Heme O + Diphosphate (R07411, EC 2.5.1.141). Catalysed by heme o synthase: 128346871.
* Heme O => Heme A. Heme O + H2O + 2 Acceptor <=> Heme A + 2 Reduced acceptor (R07412, EC 1.17.99.9). Catalysed by heme a synthase: COX15 (128350918).
* Cob(I)alamin => Cobamide coenzyme. ATP + Cob(I)alamin <=> Triphosphate + Cobamide coenzyme (R01492, EC 2.5.1.17). Catalysed by cob(I)alamin adenosyltransferase: MMAB.
* Cobinamide => Adenosyl cobinamide. ATP + Cobinamide <=> Triphosphate + Adenosyl cobinamide (R07268, EC 2.5.1.17). Catalysed by cob(I)alamin adenosyltransferase: MMAB.

Name of this pathway: Porphyrin metabolism - Hemicordylus capensis (graceful crag lizard)
KEGG pathway hcg00860
Class: Metabolism > Metabolism of cofactors and vitamins

[Modules complete in this genome]
* Heme biosynthesis, animals and fungi, glycine => heme (M00868)
